Chromatin organisation > DNA methylation > ROS1-mediated DNA demethylation > regulatory factor (MEM1)
Helianthus annuus, MapMan bin assignment (PLAZA 5.0)

Identifier: 12.5.3.3
Parent bin: Chromatin organisation > DNA methylation > ROS1-mediated DNA demethylation

Genes assigned to this bin (1):
- HanXRQChr09g0269821
